1870987.3 (emmamglass/ProbioticsAndWomensHealth): Drug metabolism - other enzymes
Organism: Collinsella vaginalis
6 reactions and 4 genes.
The model file names no subsystems; reactions are grouped by the subsystem or pathway that their identifiers have in BiGG, VMH, KEGG or MetaCyc, so a group may be only a fragment of its pathway.
Gene identifiers with a prefix, such as apv:Apar_0146, appear to be sequence matches in KEGG and can belong to other species.

1. 5'-deoxy-5-fluorocytidine aminohydrolase, EC 3.5.4.5
   5'-Deoxy-5-fluorocytidine + H2O + H+ ⇌ Doxifluridine + NH3  (cytosol)
   Genes: apv:Apar_0146

2. 6-Methylthiopurine 5'-Monophosphate Ribonucleotide:Diphosphate Phospho-D-Ribosyltransferase, EC 2.4.2.8
   6-Methylmercaptopurine + PRPP ⇌ 6-Methylthioinosine-5'-monophosphate + PPi + H+  (cytosol)
   Genes: caer:CSV91_07415

3. 6-Thioinosine 5'-Monophosphate:Diphosphate Phospho-D-Ribosyltransferase, EC 2.4.2.8
   Mercaptopurine + PRPP ⇌ 6-Thioinosine 5'-monophosphate + PPi + H+  (cytosol)
   Genes: caer:CSV91_07415

4. 6-thioinosine 5'-monophosphate:NAD+ oxidoreductase, EC 1.1.1.205
   6-Thioinosine 5'-monophosphate + H2O + NAD ⇌ 6-Thioxanthine 5'-monophosphate + NADH + H+  (cytosol)
   Genes: caer:CSV91_02215

5. 6-Thioxanthine 5'-Monophosphate:L-Glutamine Amido-Ligase (Amp-Forming), EC 6.3.5.2
   H2O + ATP + L-Glutamine + 6-Thioxanthine 5'-monophosphate ⇌ 6-Thioguanosine monophosphate + PPi + AMP + L-Glutamate + 3 H+  (cytosol)
   Genes: caer:CSV91_09760

6. 6-Thioguanosine Monophosphate:Diphosphate Phospho-D-Ribosyltransferase, EC 2.4.2.8
   Thioguanine + PRPP ⇌ PPi + H+ + 6-Thioguanosine monophosphate  (cytosol)
   Genes: caer:CSV91_07415